Clusters of the STRING functional association network
Organism: Populus trichocarpa
Each line gives the genes, then the name.

A0A2K1Y135, A0A2K1YTZ3, A0A2K2AN72, B9HH90_POPTR, B9I4E2_POPTR, B9IIW2_POPTR -> Mixed, incl. Regulation of histone exchange, and 11-S seed storage protein, plant
A9PBP5_POPTR, B9H2N6_POPTR, B9H5Q1_POPTR, B9HBT8_POPTR, B9IFW6_POPTR -> 28kDa heat- and acid-stable phosphoprotein, and Nucleotide exchange factor Fes1
A0A2K1Y7C3, A0A2K2AN87, A0A2K2BQI0, B9GJW6_POPTR, B9HT30_POPTR, B9MYK0_POPTR, U5GRB0_POPTR -> Mixed, incl. Uncharacterized protein At4g22758-like, and Protein of unknown function DUF620
A0A2K1X7H8, A0A2K2BFI7, A0A3N7EP48, B9H9G0_POPTR, B9HHJ4_POPTR, B9HWB9_POPTR -> Mixed, incl. Protein of unknown function DUF620, and Gibberellin regulated protein
POPTR_T090800, A0A2K1X111, B9HI31_POPTR, B9N1W7_POPTR, U5FM01_POPTR, U5GFI1_POPTR -> Mixed, incl. Protein kinase inhibitor, and Protein glutamine dumper
A0A2K1WZ58, A0A2K1X706, A0A2K1XZH8, B9GQV4_POPTR, B9GR71_POPTR -> E3 ubiquitin-protein ligase RFI2, and Gibberellin regulated protein
POPTR_T168600, A0A3N7FQ43, A9PAA8_POPTR, B9H6F9_POPTR, U5FKM3_POPTR -> Mixed, incl. Protein of unknown function DUF1685, and 3-beta hydroxysteroid dehydrogenase/isomerase
A0A2K2ANW7, B9HBB9_POPTR, B9HRZ2_POPTR, B9HYB8_POPTR, U5FI02_POPTR -> Mixed, incl. Protein kinase inhibitor, and Protein of unknown function DUF620
POPTR_T102100, A0A2K1WU74, A0A2K1Y9Z5, A0A2K2AN89, A0A2K2BNY8, A0A2K2BUS9, A0A2K2C8Q3, A0A2K2CB11, A0A3N7E8L9, A0A3N7F4M8, A0A3N7F7M6, B9GFT4_POPTR, B9GTR1_POPTR, B9H9Z8_POPTR, B9HMD7_POPTR, B9HNJ1_POPTR, B9IIC2_POPTR, U5G9K7_POPTR -> Mostly uncharacterized, incl. Protein RICE SALT SENSITIVE 3-like, and Purine nucleobase transmembrane transport
A0A2K1WU74, A0A2K2BUS9, A0A2K2C8Q3, A0A3N7E8L9, A0A3N7F4M8, A0A3N7F7M6, B9GFT4_POPTR, B9H9Z8_POPTR, B9HMD7_POPTR, B9HNJ1_POPTR, B9IIC2_POPTR -> Mostly uncharacterized, incl. Purine nucleobase transmembrane transport, and Protein glutamine dumper
A0A2K1WU74, A0A2K2C8Q3, A0A3N7E8L9, A0A3N7F7M6, B9HNJ1_POPTR, B9IIC2_POPTR -> Mixed, incl. Purine nucleobase transmembrane transport, and Protein glutamine dumper
A0A2K2BUS9, A0A3N7F4M8, B9GFT4_POPTR, B9H9Z8_POPTR, B9HMD7_POPTR -> Mixed, incl. Allene oxide cyclase/Dirigent protein, and Fungal lipase-like domain
POPTR_T102100, A0A2K1Y9Z5, A0A2K2AN89, A0A2K2BNY8, B9GTR1_POPTR, U5G9K7_POPTR -> Mixed, incl. Petal formation-expressed, and Peptidase S1, PA clan
POPTR_T101700, A0A2K1X3K9, A0A2K1Z447, A0A2K2BQV7, A0A2K2BZB2, A0A3N7EAC1, B9HE43_POPTR, POPTR_T115600, B9HP08_POPTR, B9N5U8_POPTR, U5G774_POPTR -> Mostly uncharacterized, incl. Protein SHORT HYPOCOTYL IN WHITE LIGHT 1, and Purine nucleobase transmembrane transport
A0A2K2BQV7, A0A2K2BZB2, A0A3N7EAC1, B9HE43_POPTR, POPTR_T115600 -> Mixed, incl. Protein SHORT HYPOCOTYL IN WHITE LIGHT 1, and Purine nucleobase transmembrane transport
A0A2K1X4Z8, A0A2K1XIZ6, A0A2K1XL21, A0A2K1Y250, A0A2K1Y492, A0A2K1ZPE2, A0A2K2AEH2, A0A2K2AEJ4, A0A2K2AI29, A0A2K2AIQ5, A0A2K2B531, A0A2K2B869, A0A2K2B9L5, A0A2K2BRY8, A0A2K2BZY4, A0A2K2C1U2, A0A3N7F848, A0A3N7FP51, A0A3N7G9A3, A0A3N7H8N7, B9GHS1_POPTR, B9GLY0_POPTR, B9GYP3_POPTR, B9HGZ9_POPTR, B9HIT2_POPTR, B9I3Y1_POPTR, B9IAM1_POPTR, B9IHS3_POPTR, B9MY61_POPTR, U5GMM2_POPTR -> Mixed, incl. tRNA 3-end processing, and Strictosidine synthase
A0A2K1X4Z8, A0A2K1XL21, A0A2K1Y250, A0A2K1Y492, A0A2K1ZPE2, A0A2K2AEH2, A0A2K2AEJ4, A0A2K2AI29, A0A2K2AIQ5, A0A2K2B869, A0A2K2C1U2, A0A3N7F848, A0A3N7G9A3, A0A3N7H8N7, B9GHS1_POPTR, B9HGZ9_POPTR, B9HIT2_POPTR, B9I3Y1_POPTR, B9IHS3_POPTR, B9MY61_POPTR -> Mitochondrial RNA 3-end processing, and Strictosidine synthase
A0A2K1X2Y9, A0A2K1X7S2, A0A2K1YGR0, A0A2K1YIF1, A0A2K1YPY8, A0A2K1ZFA8, A0A2K2AN68, A0A2K2AQL6, A0A2K2BPQ2, A0A2K2CAJ8, A0A2K2CCW4, A0A3N7FM40, A0A3N7G875, A9PG29_POPTR, B9HEV1_POPTR, B9HIM1_POPTR, B9HKU7_POPTR, B9HQL6_POPTR, B9I2G6_POPTR, B9IEA3_POPTR, B9IQN1_POPTR, U5FK95_POPTR, U5FKZ8_POPTR -> Mixed, incl. Domain of unknown function DUF641, plant, and Movement in host
A0A2K1X2Y9, A0A2K1X7S2, A0A2K1YIF1, A0A2K2AN68, A0A2K2BPQ2, A0A2K2CAJ8, A0A2K2CCW4, A0A3N7FM40, A9PG29_POPTR, B9HIM1_POPTR, B9HQL6_POPTR, B9I2G6_POPTR, B9IEA3_POPTR, B9IQN1_POPTR, U5FK95_POPTR, U5FKZ8_POPTR -> Mixed, incl. At4g28100-like, and Domain of unknown function DUF641, plant
A0A2K1X2Y9, A0A2K2AN68, A9PG29_POPTR, B9HQL6_POPTR, B9I2G6_POPTR, U5FKZ8_POPTR -> Mixed, incl. At4g28100-like, and Uncharacterized protein At4g22758-like
A0A2K1XL21, A0A2K1Y492, A0A2K1ZPE2, A0A2K2AEH2, A0A2K2AEJ4, A0A2K2AIQ5, A0A2K2C1U2, A0A3N7F848, B9HGZ9_POPTR, B9HIT2_POPTR, B9I3Y1_POPTR, B9IHS3_POPTR -> tRNA 3-terminal CCA addition, and Strictosidine synthase
A0A2K1X7S2, A0A2K2BPQ2, A0A2K2CAJ8, B9HIM1_POPTR, B9IQN1_POPTR -> Mixed, incl. Movement in host, and Domain of unknown function DUF6469
A0A2K1YGR0, A0A2K1YPY8, A0A2K1ZFA8, A0A2K2AQL6, A0A3N7G875, B9HEV1_POPTR, B9HKU7_POPTR -> Mixed, incl. Transport of virus in multicellular host, and Domain of unknown function DUF641, plant
A0A2K1ZPE2, A0A2K2AEH2, A0A2K2AIQ5, A0A2K2C1U2, B9HIT2_POPTR, B9I3Y1_POPTR -> RNA exonuclease 1-like, exonuclease domain, and Strictosidine synthase
A0A2K1WUN9, A0A2K1XBJ2, A0A2K2C3J4, A0A3N7F5A7, POPTR_T104000, A9P8E0_POPTR, A9PDN0_POPTR, B9H062_POPTR, B9HV94_POPTR, B9I309_POPTR, B9ILY8_POPTR, B9IMM2_POPTR, U5G979_POPTR -> Mixed, incl. Transmembrane protein DDB_G0292058-like, and Whirly transcription factor
A0A2K1XBJ2, A9P8E0_POPTR, B9H062_POPTR, B9HV94_POPTR, B9I309_POPTR, B9IMM2_POPTR, U5G979_POPTR -> Mixed, incl. Transmembrane protein DDB_G0292058-like, and HPP family
A0A2K1XFU4, A0A2K1XGJ2, A0A2K1YWM6, A0A2K1ZD32, A0A2K1ZKX6, A0A2K1ZQX3, A0A2K1ZUK6, A0A2K1ZX87, A0A2K2C817, A0A3N7FZV3, A0A3N7G1H5, B9GF16_POPTR, B9GMN6_POPTR, B9GQH5_POPTR, B9GRT1_POPTR, B9GZ37_POPTR, B9GZM0_POPTR, B9H5M4_POPTR, B9H9X3_POPTR, B9HIL6_POPTR, B9I281_POPTR, B9I3R2_POPTR, B9I967_POPTR, B9IG99_POPTR, B9II60_POPTR, B9IJG5_POPTR, U5FZ97_POPTR -> Mixed, incl. Endonuclease/Exonuclease/phosphatase family, and Dullard phosphatase domain, eukaryotic
A0A2K1XGJ2, A0A2K1YWM6, A0A2K1ZD32, A0A2K1ZKX6, A0A2K1ZQX3, A0A2K1ZUK6, A0A2K2C817, A0A3N7G1H5, B9GF16_POPTR, B9GMN6_POPTR, B9GQH5_POPTR, B9GRT1_POPTR, B9GZM0_POPTR, B9H9X3_POPTR, B9HIL6_POPTR, B9I281_POPTR, B9I3R2_POPTR, B9I967_POPTR, B9IG99_POPTR, B9II60_POPTR, U5FZ97_POPTR -> Mixed, incl. Dullard phosphatase domain, eukaryotic, and Endonuclease/Exonuclease/phosphatase family
A0A2K1XGJ2, A0A2K1YWM6, A0A2K1ZD32, A0A2K1ZKX6, A0A2K1ZUK6, A0A2K2C817, A0A3N7G1H5, B9GF16_POPTR, B9GMN6_POPTR, B9GRT1_POPTR, B9GZM0_POPTR, B9HIL6_POPTR, B9I3R2_POPTR, B9I967_POPTR, U5FZ97_POPTR -> Mixed, incl. Dullard phosphatase domain, eukaryotic, and Endonuclease/Exonuclease/phosphatase family
A0A2K1XGJ2, A0A2K1ZKX6, A0A2K1ZUK6, A0A2K2C817, B9GF16_POPTR, B9GRT1_POPTR, B9GZM0_POPTR, B9HIL6_POPTR, B9I3R2_POPTR, U5FZ97_POPTR -> Mixed, incl. F-box protein At5g50450/At1g67340-like, and Transport and synthesis of PAPS
A0A2K1XGJ2, A0A2K1ZKX6, B9HIL6_POPTR, B9I3R2_POPTR, U5FZ97_POPTR -> Mixed, incl. F-box protein At5g50450/At1g67340-like, and Transport and synthesis of PAPS
POPTR_T088300, A0A3N7FR63, A0A3N7GY97, B9I5G7_POPTR, B9MZC1_POPTR -> Protein of unknown function DUF1685, and Trihelix transcription factor ASIL1/2-like
POPTR_T000500, POPTR_T001250, B9I7C4_POPTR, U5FF67_POPTR, U7DXM5_POPTR -> Sesquiterpene synthase activity, and Fasciclin-like arabinogalactan protein, group A
A0A2K1WTZ4, A0A2K2A8J6, A0A3N7G927, B9IQJ5_POPTR, U5FL36_POPTR -> Kelch repeat F-box protein SAGL1-like, and Gibberellin regulated protein
A0A2K1X736, A0A2K1XH98, A0A2K1XNG7, A0A2K1XNT6, A0A2K1Z361, A0A2K1ZLZ6, A0A2K2AV87, A0A3N7FDG4, A9PF86_POPTR, CBF2, B9GK34_POPTR, B9GQN1_POPTR, B9GUJ5_POPTR, B9H767_POPTR, B9HT29_POPTR, B9HW84_POPTR, B9N421_POPTR, U5FQF6_POPTR, U5G7L7_POPTR -> Mixed, incl. UV-B-induced protein At3g17800-like, and Protein of unknown function DUF2045
A0A2K1X736, A0A2K1XH98, A0A2K1XNG7, A0A2K1XNT6, A0A2K2AV87, B9GQN1_POPTR, B9GUJ5_POPTR, B9H767_POPTR, B9HT29_POPTR, B9HW84_POPTR, B9N421_POPTR -> Mixed, incl. UV-B-induced protein At3g17800-like, and Protein of unknown function DUF2045
A0A2K1XH98, A0A2K1XNT6, A0A2K2AV87, B9GQN1_POPTR, B9H767_POPTR, B9N421_POPTR -> Mixed, incl. UV-B-induced protein At3g17800-like, and Protein of unknown function DUF2045
A0A2K1Z361, A0A2K1ZLZ6, A0A3N7FDG4, A9PF86_POPTR, CBF2, U5FQF6_POPTR -> Mixed, incl. UV-B-induced protein At3g17800-like, and Protein of unknown function DUF2045
A0A2K1XMW1, A0A2K1YYY6, A0A2K1ZAC9, A0A2K1ZAU3, A0A2K2AT35, A0A2K2B625, A0A2K2BJG4, A0A3N7EL33 -> Putative lipopolysaccharide-modifying enzyme., and Regulation of viral process
A0A2K1X9W9, A0A2K1Y354, A0A2K1Z8C4, A0A3N7F0D5, B9P9R4_POPTR -> Mixed, incl. LRAT domain, and HIRAN domain
